GMP biosynthesis in Brunnivagina elsteri CCALA 953

Class: Purine metabolism. Proteins placed by automatic annotation (unreviewed entries).

Sub-pathway: GMP from XMP (L-Gln route)
Step 1 of 1: GMP synthase (glutamine-hydrolyzing) (EC 6.3.5.2). Genes: guaA (CK510_18835, A0A2A2TFV9)
  XMP + L-glutamine + ATP + H2O = GMP + L-glutamate + AMP + diphosphate + 2 H(+) [RHEA:11680]
